TDRD5: predicted functional interactions
Reactome functional interaction network. Organism: Homo sapiens.

- TDRD5 has a predicted functional interaction (classifier score) with TDRD1 (0.91), TDRKH (0.89).